Lipoprotein biosynthesis (N-acyl transfer) in Sphingobium fluviale

Class: Protein modification. Proteins placed by automatic annotation (unreviewed entries).

Member: apolipoprotein N-acyltransferase (EC 2.3.1.269). Genes: lnt (EQG66_02755, A0A4Q1KKR9)
  N-terminal S-1,2-diacyl-sn-glyceryl-L-cysteinyl-[lipoprotein] + a glycerophospholipid = N-acyl-S-1,2-diacyl-sn-glyceryl-L-cysteinyl-[lipoprotein] + a 2-acyl-sn-glycero-3-phospholipid + H(+) [RHEA:48228]
